Organism: Cryobacterium frigoriphilum. Proteins placed by automatic annotation (unreviewed entries).

Sub-pathway: iminoaspartate from L-aspartate (oxidase route)
Step 1 of 1: L-aspartate oxidase (EC 1.4.3.16). Genes: nadB (E3T55_09100, A0A4R9A1S6)
  L-aspartate + O2 = iminosuccinate + H2O2 [RHEA:25876]

Sub-pathway: nicotinate D-ribonucleotide from nicotinate
Step 1 of 1: nicotinate phosphoribosyltransferase (EC 6.3.4.21). Genes: E3T55_08990 (A0A4V3IR97)
  5-phospho-alpha-D-ribose 1-diphosphate + nicotinate + ATP + H2O = nicotinate beta-D-ribonucleotide + ADP + phosphate + diphosphate [RHEA:36163]

Sub-pathway: quinolinate from L-kynurenine
Step 2 of 3: kynureninase (EC 3.7.1.3). Genes: E3T55_00830 (A0A4R9ABI4)
  3-hydroxy-L-kynurenine + H2O = 3-hydroxyanthranilate + L-alanine + H(+) [RHEA:25143]
  L-kynurenine + H2O = anthranilate + L-alanine + H(+) [RHEA:16813]

Sub-pathway: quinolinate from iminoaspartate
Step 1 of 1: quinolinate synthase (EC 2.5.1.72). Genes: nadA (E3T55_09095, A0A4R9A243)
  iminosuccinate + dihydroxyacetone phosphate = quinolinate + phosphate + 2 H2O + H(+) [RHEA:25888]

Sub-pathway: nicotinate D-ribonucleotide from quinolinate
Step 1 of 1: nicotinate-nucleotide diphosphorylase (carboxylating) (EC 2.4.2.19). Genes: E3T55_09105 (A0A4V3IR93)
  nicotinate beta-D-ribonucleotide + CO2 + diphosphate = quinolinate + 5-phospho-alpha-D-ribose 1-diphosphate + 2 H(+) [RHEA:12733]

Sub-pathway: deamido-NAD(+) from nicotinate D-ribonucleotide
Step 1 of 1: nicotinate-nucleotide adenylyltransferase (EC 2.7.7.18). Genes: nadD (E3T55_01470, A0A4R9ABT0)
  nicotinate beta-D-ribonucleotide + ATP + H(+) = deamido-NAD(+) + diphosphate [RHEA:22860]

Sub-pathway: NAD(+) from deamido-NAD(+) (ammonia route)
Step 1 of 1: NAD(+) synthase (EC 6.3.1.5). Genes: nadE (E3T55_01895, A0A4R9AA86)
  deamido-NAD(+) + NH4(+) + ATP = AMP + diphosphate + NAD(+) + H(+) [RHEA:21188]

Pathway: NAD(+) biosynthesis (cofactor biosynthesis) in Cryobacterium frigoriphilum.
